Fatty acid beta-oxidation in Cognatiluteimonas weifangensis

Class: Lipid metabolism. Proteins placed by automatic annotation (unreviewed entries).

Member: long-chain-acyl-CoA dehydrogenase (EC 1.3.8.8); medium-chain acyl-CoA dehydrogenase (EC 1.3.8.7). Genes: D0Y53_01465 (A0A372DSJ3)
  a long-chain 2,3-saturated fatty acyl-CoA + oxidized [electron-transfer flavoprotein] + H(+) = a long-chain (2E)-enoyl-CoA + reduced [electron-transfer flavoprotein] [RHEA:17721]
  a medium-chain 2,3-saturated fatty acyl-CoA + oxidized [electron-transfer flavoprotein] + H(+) = a medium-chain (2E)-enoyl-CoA + reduced [electron-transfer flavoprotein] [RHEA:14477]
Member: 3-hydroxyacyl-CoA dehydrogenase (EC 1.1.1.35). Genes: D0Y53_09560 (A0A372DK52), D0Y53_05465 (A0A372DNR3)
  a (3S)-3-hydroxyacyl-CoA + NAD(+) = a 3-oxoacyl-CoA + NADH + H(+) [RHEA:22432]
